Regulation of seed size

Organism: Oryza nivara
Source: Plant Reactome R-ONI-9035605

Inferred computationally, by protein orthology, from the curated rice pathway; names of forms and residue numbers follow that pathway's proteins.

Part of: Seed development
Contains the pathways:
- Brassinosteroid signaling
- Auxin signalling

Steps (the source gives no order; links and order are inferred where one step's product is used by another):

Step 1. Localization of GRF4
Reaction: ONIVA02G31920 [cytosol] -> ONIVA02G31920 [nucleoplasm]
Followed by: step 2

Step 2. GRF4 and GIF1 (Transcription factor:coactivator) complex formation
Reaction: ONIVA02G31920 + ONIVA03G34810 -> GRF4:GIF1
Takes place in: nucleoplasm
Where:
  GRF4:GIF1 = complex of ONIVA02G31920, ONIVA03G34810

Step 3. Localization of SPL13
Reaction: ONIVA07G14170 [cytosol] -> ONIVA07G14170 [nucleoplasm]

Step 4. Localization of SPL14
Reaction: ONIVA08G22610 [cytosol] -> ONIVA08G22610 [nucleoplasm]

Step 5. Localization of SPL16
Reaction: ONIVA08G24550 [cytosol] -> ONIVA08G24550 [nucleoplasm]

Step 6. Localization of GRF6
Reaction: ONIVA03G34380 [cytosol] -> ONIVA03G34380 [nucleoplasm]

Step 7. GGC2:RGB1 complex formation
Reaction: ONIVA03G30120 [plasma membrane] + ONIVA08G18800 [cytosol] -> RGB1-GGC2 complex [plasma membrane]
Where:
  RGB1-GGC2 complex = complex of ONIVA03G30120, ONIVA08G18800

Step 8. Formation of RGB1-GS3 complex
Reaction: ONIVA03G22940 + ONIVA03G30120 -> RGB1-GS3 complex
Takes place in: plasma membrane
Where:
  RGB1-GS3 complex = complex of ONIVA03G22940, ONIVA03G30120

Members (sub-pathways included) (95): ONIVA01G06620, ONIVA01G08930, ONIVA01G10790, ONIVA01G11920, ONIVA01G12160, ONIVA01G14200, ONIVA01G26380, ONIVA01G27540, ONIVA01G29290, ONIVA01G29330, ONIVA01G31180, ONIVA01G35630, ONIVA01G39000, ONIVA01G48620, ONIVA02G01450, ONIVA02G06450, ONIVA02G10020, ONIVA02G10430, ONIVA02G10940, ONIVA02G22590, ONIVA02G24160, ONIVA02G31920, ONIVA02G33800, ONIVA02G34070, ONIVA02G35510, ONIVA02G35820, ONIVA02G38490, ONIVA02G40110, ONIVA03G02230, ONIVA03G04830, ONIVA03G11590, ONIVA03G16930, ONIVA03G22940, ONIVA03G27960, ONIVA03G30120, ONIVA03G32890, ONIVA03G34380, ONIVA03G34810, ONIVA03G34990, ONIVA03G39430, ONIVA04G08790, ONIVA04G11850, ONIVA04G13220, ONIVA04G21470, ONIVA04G25390, ONIVA04G26810, ONIVA04G27140, ONIVA04G27670, ONIVA04G29840, ONIVA05G02920, ONIVA05G03420, ONIVA05G23630, ONIVA05G24450, ONIVA05G26750, ONIVA05G27700, ONIVA05G28890, ONIVA06G00270, ONIVA06G01910, ONIVA06G04840, ONIVA06G07160, ONIVA06G09660, ONIVA06G16090, ONIVA06G22890, ONIVA06G28270, ONIVA06G29220, ONIVA07G01070, ONIVA07G14170, ONIVA07G18390, ONIVA08G00670, ONIVA08G03150, ONIVA08G03760, ONIVA08G16620, ONIVA08G18800, ONIVA08G20380, ONIVA08G22610, ONIVA08G24550, ONIVA09G04100, ONIVA09G14370, ONIVA10G09040, ONIVA10G12820, ONIVA10G14460, ONIVA10G14700, ONIVA10G19440, ONIVA10G21780, ONIVA11G01240, ONIVA11G07120, ONIVA11G14450, ONIVA11G15990, ONIVA11G19100, ONIVA12G10760, ONIVA12G12070, ONIVA12G14290, ONIVA12G16840, ONIVA12G17350, ONIVA12G17980